Organism: Proteus mirabilis HI4320. Proteins placed by automatic annotation (unreviewed entries).

Member: aldose 1-epimerase (EC 5.1.3.3). Genes: galM (PMI1948, B4F0A5)
  alpha-D-glucose = beta-D-glucose [RHEA:10264]

Pathway: hexose metabolism (carbohydrate metabolism) in Proteus mirabilis HI4320.
